# RNA biosynthesis > RNA polymerase II-dependent transcription > transcription co-activation > SAGA complex

Organism: Vanilla planifolia
Source: MapMan bin assignment (PLAZA 5.0)

RNA biosynthesis > RNA polymerase II-dependent transcription > transcription co-activation > SAGA complex > HAT histone acetyltransferase module (7):
- HPP92_023751
- HPP92_023750
- HPP92_019650
- HPP92_019596
- HPP92_024856
- HPP92_020593
- HPP92_009873

RNA biosynthesis > RNA polymerase II-dependent transcription > transcription co-activation > SAGA complex > DUB histone deubiquitinating module (7):
HPP92_000347 HPP92_012020 HPP92_013780 HPP92_020616 HPP92_021720 HPP92_027019 HPP92_027027

RNA biosynthesis > RNA polymerase II-dependent transcription > transcription co-activation > SAGA complex > SPT recruitment module (14):
HPP92_011068, HPP92_000451, HPP92_019622, HPP92_025545, HPP92_017202, HPP92_019618, HPP92_018368, HPP92_003038, HPP92_000393, HPP92_000450, HPP92_017139, HPP92_025439, HPP92_000142, HPP92_017203

RNA biosynthesis > RNA polymerase II-dependent transcription > transcription co-activation > SAGA complex > component CHR5 (2):
HPP92_006720, HPP92_006715

Identifier: 15.3.4.3
Parent bin: RNA biosynthesis > RNA polymerase II-dependent transcription > transcription co-activation
Child terms with annotated genes: RNA biosynthesis > RNA polymerase II-dependent transcription > transcription co-activation > SAGA complex > HAT histone acetyltransferase module (7); RNA biosynthesis > RNA polymerase II-dependent transcription > transcription co-activation > SAGA complex > DUB histone deubiquitinating module (7); RNA biosynthesis > RNA polymerase II-dependent transcription > transcription co-activation > SAGA complex > SPT recruitment module (14); RNA biosynthesis > RNA polymerase II-dependent transcription > transcription co-activation > SAGA complex > component CHR5 (2)
